A KEGG organism pathway
Organism: Brachypodium distachyon (stiff brome) (Eukaryotes > Plants > Monocots > Grass family)
Derived from the reference map by orthology, which does not show that the pathway is active here.

## Reaction sequence 1
(1) Uracil <=> 5,6-Dihydrouracil. 5,6-Dihydrouracil + NADP+ <=> Uracil + NADPH + H+ (R00978, EC 1.3.1.2). Catalysed by dihydropyrimidine dehydrogenase (NADP+): 100844077.
(2) 5,6-Dihydrouracil <=> 3-Ureidopropionate. 5,6-Dihydrouracil + H2O <=> 3-Ureidopropionate (R02269, EC 3.5.2.2). Catalysed by dihydropyrimidinase: 100846794.
(3) 3-Ureidopropionate => beta-Alanine. 3-Ureidopropionate + H2O <=> beta-Alanine + CO2 + Ammonia (R00905, EC 3.5.1.6). Catalysed by beta-ureidopropionase: 100822932.
(4) New starting compound: Thymine <=> (R)-5,6-Dihydrothymine. (R)-5,6-Dihydrothymine + NADP+ <=> Thymine + NADPH + H+ (R01415, EC 1.3.1.2). Catalysed by dihydropyrimidine dehydrogenase (NADP+): 100844077.
(5) (R)-5,6-Dihydrothymine <=> (R)-3-Ureidoisobutyrate. (R)-5,6-Dihydrothymine + H2O <=> (R)-3-Ureidoisobutyrate (R03055, EC 3.5.2.2). Catalysed by dihydropyrimidinase: 100846794.
(6) (R)-3-Ureidoisobutyrate => (R)-3-Amino-2-methylpropanoate. (R)-3-Ureidoisobutyrate + H2O <=> (R)-3-Amino-2-methylpropanoate + CO2 + Ammonia (R04666, EC 3.5.1.6). Catalysed by beta-ureidopropionase: 100822932.

## Reaction sequence 2
(1) UDP => dUDP. dUDP + Thioredoxin disulfide + H2O <=> Thioredoxin + UDP (R02018, EC 1.17.4.1). Catalysed by ribonucleoside-diphosphate reductase subunit M1: 100839518, 100844446; ribonucleoside-diphosphate reductase subunit M2: 100832889, 100840293.
(2) dUDP <=> dUTP. ATP + dUDP <=> ADP + dUTP (R02331, EC 2.7.4.6). Catalysed by nucleoside-diphosphate kinase: NDPK2 (100825022), NDPK1 (100841310), NDPK3 (104584378).
(3) dUTP => dUMP. dUTP + H2O <=> dUMP + Diphosphate (R02100, EC 3.6.1.23). Catalysed by dUTP diphosphatase: 100837014.
(4) dUMP => dTMP. dUMP + 5,10-Methylenetetrahydrofolate <=> Dihydrofolate + dTMP (R02101, EC 2.1.1.45). Catalysed by dihydrofolate reductase / thymidylate synthase: 100832991.
(5) dTMP => dTDP. ATP + dTMP <=> ADP + dTDP (R02094, EC 2.7.4.9). Catalysed by dTMP kinase: 100846276.
(6) dTDP <=> dTTP. ATP + dTDP <=> ADP + dTTP (R02093, EC 2.7.4.6). Catalysed by nucleoside-diphosphate kinase: NDPK2, NDPK1, NDPK3.

## Reaction sequence 3
(1) UMP <=> UDP. ATP + UMP <=> ADP + UDP (R00158, EC 2.7.4.14, 2.7.4.22). Catalysed by uridylate kinase: 100834404; UMP-CMP kinase: 100829558, 100836311, 100841564.
(2) UDP <=> UTP. ATP + UDP <=> ADP + UTP (R00156, EC 2.7.4.6). Catalysed by nucleoside-diphosphate kinase: NDPK2, NDPK1, NDPK3.
(3) UTP => CTP. ATP + UTP + Ammonia <=> ADP + Orthophosphate + CTP (R00571, EC 6.3.4.2). Catalysed by CTP synthase: 100823696, 100828089, 100834103, 100836868, 100845896. Alternatively: ATP + UTP + L-Glutamine + H2O <=> ADP + Orthophosphate + CTP + L-Glutamate (R00573, EC 6.3.4.2). Catalysed by CTP synthase: 100823696, 100828089, 100834103, 100836868, 100845896.
(4) CTP <=> CDP. ATP + CDP <=> ADP + CTP (R00570, EC 2.7.4.6). Catalysed by nucleoside-diphosphate kinase: NDPK2, NDPK1, NDPK3.

## Reaction sequence 4
(1) ADP => dADP. dADP + Thioredoxin disulfide + H2O <=> Thioredoxin + ADP (R02017, EC 1.17.4.1). Catalysed by ribonucleoside-diphosphate reductase subunit M1: 100839518, 100844446; ribonucleoside-diphosphate reductase subunit M2: 100832889, 100840293.
(2) dADP => dATP. ATP + dADP <=> ADP + dATP (R01137, EC 2.7.4.6). Catalysed by nucleoside-diphosphate kinase: NDPK2, NDPK1, NDPK3.
(3) New starting compound: GDP => dGDP. dGDP + Thioredoxin disulfide + H2O <=> GDP + Thioredoxin (R02019, EC 1.17.4.1). Catalysed by ribonucleoside-diphosphate reductase subunit M1: 100839518, 100844446; ribonucleoside-diphosphate reductase subunit M2: 100832889, 100840293.
(4) dGDP => dGTP. ATP + dGDP <=> ADP + dGTP (R01857, EC 2.7.4.6). Catalysed by nucleoside-diphosphate kinase: NDPK2, NDPK1, NDPK3.
(5) New starting compound: CDP => dCDP. dCDP + Thioredoxin disulfide + H2O <=> Thioredoxin + CDP (R02024, EC 1.17.4.1). Catalysed by ribonucleoside-diphosphate reductase subunit M1: 100839518, 100844446; ribonucleoside-diphosphate reductase subunit M2: 100832889, 100840293.
(6) dCDP <=> dCTP. ATP + dCDP <=> ADP + dCTP (R02326, EC 2.7.4.6). Catalysed by nucleoside-diphosphate kinase: NDPK2, NDPK1, NDPK3.
(7) New starting compound: UDP => dUDP. Reaction R02018 (100839518, 100844446, 100832889, 100840293), as in step 1 of reaction sequence 2.
(8) dUDP <=> dUTP. Reaction R02331 (NDPK2, NDPK1, NDPK3), as in step 2 of reaction sequence 2.

## Further reactions
L-Glutamine => Carbamoyl phosphate. 2 ATP + L-Glutamine + HCO3- + H2O <=> 2 ADP + Orthophosphate + L-Glutamate + Carbamoyl phosphate (R00575, EC 6.3.5.5). Catalysed by carbamoyl-phosphate synthase large subunit: 100839092; carbamoyl-phosphate synthase small subunit: 100834202.
Carbamoyl phosphate => N-Carbamoyl-L-aspartate. Carbamoyl phosphate + L-Aspartate <=> Orthophosphate + N-Carbamoyl-L-aspartate (R01397, EC 2.1.3.2). Catalysed by aspartate carbamoyltransferase catalytic subunit: 100827799.
N-Carbamoyl-L-aspartate <=> (S)-Dihydroorotate. (S)-Dihydroorotate + H2O <=> N-Carbamoyl-L-aspartate (R01993, EC 3.5.2.3). Catalysed by dihydroorotase: 100821297.
(S)-Dihydroorotate <=> Orotate. (S)-Dihydroorotate + Quinone <=> Orotate + Hydroquinone (R01868, EC 1.3.5.2). Catalysed by dihydroorotate dehydrogenase: 100837635.
Orotate + 5-Phospho-alpha-D-ribose 1-diphosphate <=> Orotidine 5'-phosphate. Orotidine 5'-phosphate + Diphosphate <=> Orotate + 5-Phospho-alpha-D-ribose 1-diphosphate (R01870, EC 2.4.2.10). Catalysed by uridine monophosphate synthetase: 100836627, 100836940.
Orotidine 5'-phosphate => UMP. Orotidine 5'-phosphate <=> UMP + CO2 (R00965, EC 4.1.1.23). Catalysed by uridine monophosphate synthetase: 100836627, 100836940.
Uracil => UMP. UMP + Diphosphate <=> Uracil + 5-Phospho-alpha-D-ribose 1-diphosphate (R00966, EC 2.4.2.9). Catalysed by uracil phosphoribosyltransferase: 100821601, 100823260.
UMP => Uridine. UMP + H2O <=> Uridine + Orthophosphate (R00963, EC 3.1.3.5). Catalysed by 5'/3'-nucleotidase: 100836897, 100842342.
Uridine => UMP. ATP + Uridine <=> ADP + UMP (R00964, EC 2.7.1.48). Catalysed by uridine kinase: 100825306, 100835737, 100840869, 100846155, 100846619.
Uracil <=> Pseudouridine 5'-phosphate. Uracil + D-Ribose 5-phosphate <=> Pseudouridine 5'-phosphate + H2O (R01055, EC 4.2.1.70). Catalysed by pseudouridylate synthase: 100825346.
Uridine => UMP. UTP + Uridine <=> UDP + UMP (R00967). Catalysed by uridine kinase: 100825306, 100835737, 100840869, 100846155, 100846619.
Uridine => UMP. GTP + Uridine <=> GDP + UMP (R00968, EC 2.7.1.48). Catalysed by uridine kinase: 100825306, 100835737, 100840869, 100846155, 100846619.
Uridine => UMP. ITP + Uridine <=> IDP + UMP (R00970). Catalysed by uridine kinase: 100825306, 100835737, 100840869, 100846155, 100846619.
Uridine => Uracil. Uridine + H2O <=> Uracil + D-Ribose (R01080, EC 3.2.2.3). Catalysed by uridine nucleosidase: 100824618, 100828037, 100845323.
Uridine => UMP. dGTP + Uridine <=> dGDP + UMP (R01880). Catalysed by uridine kinase: 100825306, 100835737, 100840869, 100846155, 100846619.
Uridine => UMP. dTTP + Uridine <=> dTDP + UMP (R02097). Catalysed by uridine kinase: 100825306, 100835737, 100840869, 100846155, 100846619.
Uridine => UMP. dCTP + Uridine <=> dCDP + UMP (R02327). Catalysed by uridine kinase: 100825306, 100835737, 100840869, 100846155, 100846619.
Uridine => UMP. dUTP + Uridine <=> dUDP + UMP (R02332). Catalysed by uridine kinase: 100825306, 100835737, 100840869, 100846155, 100846619.
UDP => UMP. UDP + H2O <=> UMP + Orthophosphate (R00155, EC 3.6.1.5). Catalysed by apyrase: 100833921, 100838315; apyrase: 100822906, 100825383, 100834806, 100834835.
dUMP => dUDP. ATP + dUMP <=> ADP + dUDP (R02098, EC 2.7.4.9). Catalysed by dTMP kinase: 100846276.
dUMP => Deoxyuridine. dUMP + H2O <=> Deoxyuridine + Orthophosphate (R02102, EC 3.1.3.5, 3.1.3.89). Catalysed by 5'/3'-nucleotidase: 100836897, 100842342; 5'-deoxynucleotidase: 100823883, 100825516.
Deoxyuridine => dUMP. ATP + Deoxyuridine <=> ADP + dUMP (R02099, EC 2.7.1.21). Catalysed by thymidine kinase: 100835449.
dTMP => Thymidine. dTMP + H2O <=> Thymidine + Orthophosphate (R01569, EC 3.1.3.5, 3.1.3.89). Catalysed by 5'/3'-nucleotidase: 100836897, 100842342; 5'-deoxynucleotidase: 100823883, 100825516.
Thymidine => dTMP. ATP + Thymidine <=> ADP + dTMP (R01567, EC 2.7.1.21). Catalysed by thymidine kinase: 100835449.
dTDP => dTMP. dTDP + H2O <=> dTMP + Orthophosphate (R02092, EC 3.6.1.5). Catalysed by apyrase: 100833921, 100838315; apyrase: 100822906, 100825383, 100834806, 100834835.
dTTP => dTDP. dTTP + H2O <=> dTDP + Orthophosphate (R02095, EC 3.6.1.5). Catalysed by apyrase: 100833921, 100838315; apyrase: 100822906, 100825383, 100834806, 100834835.
dTTP => dTMP. dTTP + H2O <=> dTMP + Diphosphate (R11323, EC 3.6.1.9). Catalysed by ectonucleotide pyrophosphatase/phosphodiesterase family member 1/3: 100843949.
UTP => UDP. UTP + H2O <=> UDP + Orthophosphate (R00159, EC 3.6.1.5). Catalysed by apyrase: 100833921, 100838315; apyrase: 100822906, 100825383, 100834806, 100834835.
UTP => UMP. UTP + H2O <=> UMP + Diphosphate (R00662, EC 3.6.1.9). Catalysed by ectonucleotide pyrophosphatase/phosphodiesterase family member 1/3: 100843949.
CTP => CMP. CTP + H2O <=> CMP + Diphosphate (R00515, EC 3.6.1.9). Catalysed by ectonucleotide pyrophosphatase/phosphodiesterase family member 1/3: 100843949.
Cytidine => CMP. ATP + Cytidine <=> ADP + CMP (R00513, EC 2.7.1.48). Catalysed by uridine kinase: 100825306, 100835737, 100840869, 100846155, 100846619.
CMP => Cytidine. CMP + H2O <=> Cytidine + Orthophosphate (R00511, EC 3.1.3.5, 3.1.3.91). Catalysed by 5'/3'-nucleotidase: 100836897, 100842342; 7-methylguanosine nucleotidase: 100833234.
Cytidine => CMP. UTP + Cytidine <=> UDP + CMP (R00516). Catalysed by uridine kinase: 100825306, 100835737, 100840869, 100846155, 100846619.
CMP <=> CDP. ATP + CMP <=> ADP + CDP (R00512, EC 2.7.4.14). Catalysed by UMP-CMP kinase: 100829558, 100836311, 100841564.
CDP => CMP. CDP + H2O <=> CMP + Orthophosphate (R00514, EC 3.6.1.5). Catalysed by apyrase: 100833921, 100838315; apyrase: 100822906, 100825383, 100834806, 100834835.
dCTP => dCMP. dCTP + H2O <=> dCMP + Diphosphate (R01668, EC 3.6.1.12). Catalysed by dCTP diphosphatase: 100839966, 100840842.
dCMP => dUMP. dCMP + H2O <=> dUMP + Ammonia (R01663, EC 3.5.4.12). Catalysed by dCMP deaminase: 100832858.
dCMP => Deoxycytidine. dCMP + H2O <=> Deoxycytidine + Orthophosphate (R01664, EC 3.1.3.5, 3.1.3.89). Catalysed by 5'/3'-nucleotidase: 100836897, 100842342; 5'-deoxynucleotidase: 100823883, 100825516.
dCMP <=> dCDP. ATP + dCMP <=> ADP + dCDP (R01665, EC 2.7.4.14). Catalysed by UMP-CMP kinase: 100829558, 100836311, 100841564.
2'-Deoxy-5-hydroxymethylcytidine-5'-diphosphate => 2'-Deoxy-5-hydroxymethylcytidine-5'-triphosphate. 2'-Deoxy-5-hydroxymethylcytidine-5'-diphosphate + ATP <=> 2'-Deoxy-5-hydroxymethylcytidine-5'-triphosphate + ADP (R00139, EC 2.7.4.6). Catalysed by nucleoside-diphosphate kinase: NDPK2, NDPK1, NDPK3.
Deoxycytidine => Deoxyuridine. Deoxycytidine + H2O <=> Deoxyuridine + Ammonia (R02485, EC 3.5.4.5). Catalysed by cytidine deaminase: 100846103.
Cytidine => CMP. GTP + Cytidine <=> GDP + CMP (R00517, EC 2.7.1.48). Catalysed by uridine kinase: 100825306, 100835737, 100840869, 100846155, 100846619.
Cytidine => CMP. dATP + Cytidine <=> dADP + CMP (R01548). Catalysed by uridine kinase: 100825306, 100835737, 100840869, 100846155, 100846619.
Cytidine => Uridine. Cytidine + H2O <=> Uridine + Ammonia (R01878, EC 3.5.4.5). Catalysed by cytidine deaminase: 100846103.
Cytidine => CMP. dGTP + Cytidine <=> dGDP + CMP (R02091). Catalysed by uridine kinase: 100825306, 100835737, 100840869, 100846155, 100846619.
Cytidine => CMP. dCTP + Cytidine <=> dCDP + CMP (R02371). Catalysed by uridine kinase: 100825306, 100835737, 100840869, 100846155, 100846619.
Cytidine => CMP. dUTP + Cytidine <=> dUDP + CMP (R02372). Catalysed by uridine kinase: 100825306, 100835737, 100840869, 100846155, 100846619.
CTP => CDP. CTP + H2O <=> CDP + Orthophosphate (R00569, EC 3.6.1.5). Catalysed by apyrase: 100833921, 100838315; apyrase: 100822906, 100825383, 100834806, 100834835.
3'-UMP => Uridine. 3'-UMP + H2O <=> Uridine + Orthophosphate (R01877, EC 3.1.3.6). Catalysed by 5'/3'-nucleotidase: 100836897, 100842342.
3'-CMP => Cytidine. 3'-CMP + H2O <=> Cytidine + Orthophosphate (R02370, EC 3.1.3.6). Catalysed by 5'/3'-nucleotidase: 100836897, 100842342.

Name of this pathway: Pyrimidine metabolism - Brachypodium distachyon (stiff brome)
KEGG pathway bdi00240
Class: Metabolism > Nucleotide metabolism

## Modules complete in this genome
Pyrimidine degradation, uracil => beta-alanine, thymine => 3-aminoisobutanoate (M00046)
Pyrimidine ribonucleotide biosynthesis, UMP => UDP/UTP,CDP/CTP (M00052)
Deoxyribonucleotide biosynthesis, ADP/GDP/CDP/UDP => dATP/dGTP/dCTP/dUTP (M00053)
Pyrimidine deoxyribonucleotide biosynthesis, UDP => dTTP (M00938)
